Pathway: Peroxisome - Pseudomonas vanderleydeniana
KEGG pathway pvw04146
Organism: Pseudomonas vanderleydeniana (Prokaryotes > Bacteria > other Gammaproteobacteria > Pseudomonas)
The steps and any description are KEGG's general ones. This genome's genes are matched to them by orthology.
Class: Cellular Processes > Transport and catabolism

Peroxisomes are essential organelles that play a key role in redox signalling and lipid homeostasis. They contribute to many crucial metabolic processes such as fatty acid oxidation, biosynthesis of ether lipids and free radical detoxification. The biogenesis of peroxisomes starts with the early peroxins PEX3, PEX16 and PEX19 and proceeds via several steps. The import of membrane proteins into peroxisomes needs PEX19 for recognition, targeting and insertion via docking at PEX3. Matrix proteins in the cytosol are recognized by peroxisomal targeting signals (PTS) and transported to the docking complex at the peroxisomal membrane. Peroxisomes' deficiencies lead to severe and often fatal inherited peroxisomal disorders (PD). PDs are usually classified in two groups. The first group is disorders of peroxisome biogenesis which include Zellweger syndrome, and the second group is single peroxisomal enzyme deficiencies.

Genes
- HU752_025835: CoA transferase [K01796; EC 5.1.99.4]
- HU752_017280: AMP-binding protein [K01897; EC 6.2.1.3]
- HU752_018960: AMP-binding protein [K01897; EC 6.2.1.3]
- HU752_025185: AMP-binding protein [K01897; EC 6.2.1.3]
- fadD1 (HU752_026355): long-chain-fatty-acid--CoA ligase FadD1 [K01897; EC 6.2.1.3]
- fadD2 (HU752_026360): long-chain-fatty-acid--CoA ligase FadD2 [K01897; EC 6.2.1.3]
- nudC (HU752_023060): NAD(+) diphosphatase [K03426; EC 3.6.1.22]
- icd (HU752_022780): NADP-dependent isocitrate dehydrogenase [K00031; EC 1.1.1.42]
- HU752_022785: NADP-dependent isocitrate dehydrogenase [K00031; EC 1.1.1.42]
- HU752_022145: hydroxymethylglutaryl-CoA lyase [K01640; EC 4.1.3.4]
- HU752_023220: hydroxymethylglutaryl-CoA lyase [K01640; EC 4.1.3.4]
- katE (HU752_001410): catalase HPII [K03781; EC 1.11.1.6]
- katB (HU752_005015): catalase KatB [K03781; EC 1.11.1.6]
- HU752_010635: catalase family peroxidase [K03781; EC 1.11.1.6]
- HU752_011580: catalase family peroxidase [K03781; EC 1.11.1.6]
- HU752_029255: catalase [K03781; EC 1.11.1.6]
- HU752_007115: superoxide dismutase [Fe] [K04564; EC 1.15.1.1]
- HU752_027945: superoxide dismutase [K04564; EC 1.15.1.1]
